Phenylalanine, tyrosine and tryptophan biosynthesis - Psychrobacter sp. DAB_AL43B
KEGG pathway psyc00400
Organism: Psychrobacter sp. DAB_AL43B (Prokaryotes > Bacteria > other Gammaproteobacteria > Psychrobacter)
Projected from a reference pathway through KEGG orthologs, so not all of it need apply to this organism.
Class: Metabolism > Amino acid metabolism

[Shikimate pathway, phosphoenolpyruvate + erythrose-4P => chorismate (module M00022, complete in this genome)]
(1) Phosphoenolpyruvate + D-Erythrose 4-phosphate => 2-Dehydro-3-deoxy-D-arabino-heptonate 7-phosphate. Phosphoenolpyruvate + D-Erythrose 4-phosphate + H2O <=> 2-Dehydro-3-deoxy-D-arabino-heptonate 7-phosphate + Orthophosphate (R01826, EC 2.5.1.54). Catalysed by 3-deoxy-7-phosphoheptulonate synthase: aroF (DABAL43B_1229).
(2) 2-Dehydro-3-deoxy-D-arabino-heptonate 7-phosphate => 3-Dehydroquinate. 2-Dehydro-3-deoxy-D-arabino-heptonate 7-phosphate <=> 3-Dehydroquinate + Orthophosphate (R03083, EC 4.2.3.4). Catalysed by 3-dehydroquinate synthase: aroB (DABAL43B_2473).
(3) 3-Dehydroquinate <=> 3-Dehydroshikimate. 3-Dehydroquinate <=> 3-Dehydroshikimate + H2O (R03084, EC 4.2.1.10). Catalysed by 3-dehydroquinate dehydratase II: aroQ (DABAL43B_1338).
(4) 3-Dehydroshikimate <=> Shikimate. Shikimate + NADP+ <=> 3-Dehydroshikimate + NADPH + H+ (R02413, EC 1.1.1.25). Catalysed by shikimate dehydrogenase: aroE (DABAL43B_0168).
(5) Shikimate => Shikimate 3-phosphate. ATP + Shikimate <=> ADP + Shikimate 3-phosphate (R02412, EC 2.7.1.71). Catalysed by shikimate kinase: aroK (DABAL43B_2474).
(6) Shikimate 3-phosphate <=> 5-O-(1-Carboxyvinyl)-3-phosphoshikimate. Phosphoenolpyruvate + Shikimate 3-phosphate <=> Orthophosphate + 5-O-(1-Carboxyvinyl)-3-phosphoshikimate (R03460, EC 2.5.1.19). Catalysed by cyclohexadieny/prephenate dehydrogenase / 3-phosphoshikimate 1-carboxyvinyltransferase: aroA (DABAL43B_1618).
(7) 5-O-(1-Carboxyvinyl)-3-phosphoshikimate => Chorismate. 5-O-(1-Carboxyvinyl)-3-phosphoshikimate <=> Chorismate + Orthophosphate (R01714, EC 4.2.3.5). Catalysed by chorismate synthase: aroC (DABAL43B_1908).

[Tryptophan biosynthesis, chorismate => tryptophan (module M00023, complete in this genome)]
(1) Chorismate => Anthranilate. Chorismate + Ammonia <=> Anthranilate + Pyruvate + H2O (R00985, EC 4.1.3.27). Catalysed by anthranilate synthase component I: trpE (DABAL43B_2207); anthranilate synthase component II: trpG1 (DABAL43B_1373), trpG3 (DABAL43B_2208). Alternatively: Chorismate + L-Glutamine <=> Anthranilate + Pyruvate + L-Glutamate (R00986, EC 4.1.3.27). Catalysed by anthranilate synthase component I: trpE; anthranilate synthase component II: trpG1, trpG3.
(2) Anthranilate <=> N-(5-Phospho-D-ribosyl)anthranilate. N-(5-Phospho-D-ribosyl)anthranilate + Diphosphate <=> Anthranilate + 5-Phospho-alpha-D-ribose 1-diphosphate (R01073, EC 2.4.2.18). Catalysed by anthranilate phosphoribosyltransferase: trpD (DABAL43B_1372).
(3) N-(5-Phospho-D-ribosyl)anthranilate <=> 1-(2-Carboxyphenylamino)-1-deoxy-D-ribulose 5-phosphate (R03509, EC 5.3.1.24). Catalysed by phosphoribosylanthranilate isomerase: trpF (DABAL43B_0543).
(4) 1-(2-Carboxyphenylamino)-1-deoxy-D-ribulose 5-phosphate <=> Indoleglycerol phosphate. 1-(2-Carboxyphenylamino)-1-deoxy-D-ribulose 5-phosphate <=> Indoleglycerol phosphate + CO2 + H2O (R03508, EC 4.1.1.48). Catalysed by indole-3-glycerol phosphate synthase: trpC (DABAL43B_1371).
(5) Indoleglycerol phosphate <=> L-Tryptophan. L-Serine + Indoleglycerol phosphate <=> L-Tryptophan + D-Glyceraldehyde 3-phosphate + H2O (R02722, EC 4.2.1.20). Catalysed by tryptophan synthase alpha chain: trpA (DABAL43B_0545); tryptophan synthase beta chain: trpB1 (DABAL43B_0239), trpB3 (DABAL43B_0544).

[Phenylalanine biosynthesis, chorismate => phenylpyruvate => phenylalanine (module M00024, complete in this genome)]
(1) Chorismate <=> Prephenate (R01715, EC 5.4.99.5). Catalysed by chorismate mutase / prephenate dehydratase: pheA (DABAL43B_1620).
(2) Prephenate => Phenylpyruvate. Prephenate <=> Phenylpyruvate + H2O + CO2 (R01373, EC 4.2.1.51). Catalysed by chorismate mutase / prephenate dehydratase: pheA.
(3) Phenylpyruvate <=> L-Phenylalanine. L-Phenylalanine + 2-Oxoglutarate <=> Phenylpyruvate + L-Glutamate (R00694, EC 2.6.1.57, 2.6.1.9). Catalysed by histidinol-phosphate aminotransferase: hisC1 (DABAL43B_1619), hisC3 (DABAL43B_2498); aromatic-amino-acid transaminase: tyrB (DABAL43B_1840).

[Tyrosine biosynthesis, chorismate => arogenate => tyrosine (module M00040, complete in this genome)]
(1) Chorismate <=> Prephenate. Reaction R01715 (pheA), as in step 1 of module M00024.
(2) Prephenate => L-Arogenate. Oxaloacetate + L-Arogenate <=> L-Aspartate + Prephenate (R01731, EC 2.6.1.57). Catalysed by aromatic-amino-acid transaminase: tyrB.
(3) L-Arogenate => L-Tyrosine. L-Arogenate + NAD+ <=> L-Tyrosine + CO2 + NADH + H+ (R00732, EC 1.3.1.43). Catalysed by cyclohexadieny/prephenate dehydrogenase / 3-phosphoshikimate 1-carboxyvinyltransferase: aroA.

[Tyrosine biosynthesis, chorismate => HPP => tyrosine (module M00025, partly present)]
(1) Chorismate <=> Prephenate. Reaction R01715 (pheA), as in step 1 of module M00024.
(2) Prephenate <=> 3-(4-Hydroxyphenyl)pyruvate. Prephenate + NAD+ <=> 3-(4-Hydroxyphenyl)pyruvate + CO2 + NADH + H+ (R01728, EC 1.3.1.12). Catalysed by cyclohexadieny/prephenate dehydrogenase / 3-phosphoshikimate 1-carboxyvinyltransferase: aroA.
(3) 3-(4-Hydroxyphenyl)pyruvate <=> L-Tyrosine. L-Tyrosine + 2-Oxoglutarate <=> 3-(4-Hydroxyphenyl)pyruvate + L-Glutamate (R00734, EC 2.6.1.57, 2.6.1.9). Catalysed by histidinol-phosphate aminotransferase: hisC1, hisC3; aromatic-amino-acid transaminase: tyrB.

[Further reactions]
  L-Arogenate => L-Phenylalanine. L-Arogenate <=> L-Phenylalanine + H2O + CO2 (R00691, EC 4.2.1.51). Catalysed by chorismate mutase / prephenate dehydratase: pheA.
  Indoleglycerol phosphate <=> Indole. Indoleglycerol phosphate <=> Indole + D-Glyceraldehyde 3-phosphate (R02340, EC 4.2.1.20). Catalysed by tryptophan synthase alpha chain: trpA; tryptophan synthase beta chain: trpB1, trpB3.
  Indole => L-Tryptophan. L-Serine + Indole <=> L-Tryptophan + H2O (R00674, EC 4.2.1.20). Catalysed by tryptophan synthase alpha chain: trpA; tryptophan synthase beta chain: trpB1, trpB3.
  L-Phenylalanine => L-Tyrosine. Tetrahydrobiopterin + L-Phenylalanine + Oxygen <=> Dihydrobiopterin + L-Tyrosine + H2O (R01795, EC 1.14.16.1). Catalysed by phenylalanine-4-hydroxylase: phhA (DABAL43B_1837).

[Modules complete in this genome]
  Shikimate pathway, phosphoenolpyruvate + erythrose-4P => chorismate (M00022)
  Tryptophan biosynthesis, chorismate => tryptophan (M00023)
  Phenylalanine biosynthesis, chorismate => phenylpyruvate => phenylalanine (M00024)
  Tyrosine biosynthesis, chorismate => arogenate => tyrosine (M00040)
